# Protein homeostasis > ubiquitin-proteasome system > ubiquitin-fold protein conjugation > ubiquitin conjugation (ubiquitylation) > ubiquitin-ligase E3 activities > RING-domain E3 ligase activities > RING-H2-class ligase activities

Organism: Cenchrus purpureus
Source: MapMan bin assignment (PLAZA 5.0)

Protein homeostasis > ubiquitin-proteasome system > ubiquitin-fold protein conjugation > ubiquitin conjugation (ubiquitylation) > ubiquitin-ligase E3 activities > RING-domain E3 ligase activities > RING-H2-class ligase activities > ATL-subclass ligase (138):
GWHGAORA001279, GWHGAORA001307, GWHGAORA002010, GWHGAORA002296, GWHGAORA002682, GWHGAORA002683, GWHGAORA004120, GWHGAORA004343, GWHGAORA004835, GWHGAORA005474, GWHGAORA007131, GWHGAORA007147, GWHGAORA007359, GWHGAORA007375, GWHGAORA007829, GWHGAORA007831, GWHGAORA007864, GWHGAORA008249, GWHGAORA011753, GWHGAORA012222, GWHGAORA012232, GWHGAORA012288, GWHGAORA012385, GWHGAORA014418, GWHGAORA014650,
GWHGAORA016047, GWHGAORA016050, GWHGAORA016056, GWHGAORA016061, GWHGAORA016062, GWHGAORA016086, GWHGAORA016576, GWHGAORA016702, GWHGAORA016710, GWHGAORA016785, GWHGAORA016994, GWHGAORA017021, GWHGAORA017033, GWHGAORA017051, GWHGAORA017206, GWHGAORA019940, GWHGAORA020981, GWHGAORA021648, GWHGAORA021791, GWHGAORA022750, GWHGAORA022751, GWHGAORA023036, GWHGAORA023860, GWHGAORA023925, GWHGAORA024045,
GWHGAORA024105, GWHGAORA024106, GWHGAORA024107, GWHGAORA024796, GWHGAORA024848, GWHGAORA024872, GWHGAORA025231, GWHGAORA025259, GWHGAORA025263, GWHGAORA025364, GWHGAORA025574, GWHGAORA025830, GWHGAORA026249, GWHGAORA026505, GWHGAORA027452, GWHGAORA027453, GWHGAORA027761, GWHGAORA028199, GWHGAORA028221, GWHGAORA028462, GWHGAORA028749, GWHGAORA028815, GWHGAORA028981, GWHGAORA031673, GWHGAORA034112,
GWHGAORA036552, GWHGAORA036709, GWHGAORA037262, GWHGAORA037336, GWHGAORA037344, GWHGAORA037392, GWHGAORA037634, GWHGAORA038600, GWHGAORA039091, GWHGAORA040821, GWHGAORA040822, GWHGAORA043384, GWHGAORA044725, GWHGAORA044851, GWHGAORA046713, GWHGAORA047929, GWHGAORA047933, GWHGAORA048431, GWHGAORA048645, GWHGAORA050662, GWHGAORA052693, GWHGAORA052942, GWHGAORA053090, GWHGAORA053277, GWHGAORA053457,
GWHGAORA054265, GWHGAORA054523, GWHGAORA054851, GWHGAORA055897, GWHGAORA056217, GWHGAORA056524, GWHGAORA057737, GWHGAORA057829, GWHGAORA059030, GWHGAORA059036, GWHGAORA059042, GWHGAORA059052, GWHGAORA059053, GWHGAORA059059, GWHGAORA059086, GWHGAORA059293, GWHGAORA059358, GWHGAORA059437, GWHGAORA059454, GWHGAORA059459, GWHGAORA059518, GWHGAORA059519, GWHGAORA059520, GWHGAORA060224, GWHGAORA060272,
GWHGAORA060308, GWHGAORA060707, GWHGAORA060712, GWHGAORA060814, GWHGAORA061078, GWHGAORA061147, GWHGAORA061313, GWHGAORA061778, GWHGAORA061837, GWHGAORA062732, GWHGAORA062842, GWHGAORA063450, GWHGAORA063767

Protein homeostasis > ubiquitin-proteasome system > ubiquitin-fold protein conjugation > ubiquitin conjugation (ubiquitylation) > ubiquitin-ligase E3 activities > RING-domain E3 ligase activities > RING-H2-class ligase activities > BTL-subclass ligase (27):
GWHGAORA003361, GWHGAORA004677, GWHGAORA004772, GWHGAORA010758, GWHGAORA010779, GWHGAORA017738, GWHGAORA018372, GWHGAORA018386, GWHGAORA020206, GWHGAORA020224, GWHGAORA027081, GWHGAORA027371, GWHGAORA027551, GWHGAORA031268, GWHGAORA033009, GWHGAORA037168, GWHGAORA038324, GWHGAORA039680, GWHGAORA040241, GWHGAORA040280, GWHGAORA043092, GWHGAORA045171, GWHGAORA052210, GWHGAORA053997, GWHGAORA055431,
GWHGAORA055802, GWHGAORA055979

Protein homeostasis > ubiquitin-proteasome system > ubiquitin-fold protein conjugation > ubiquitin conjugation (ubiquitylation) > ubiquitin-ligase E3 activities > RING-domain E3 ligase activities > RING-H2-class ligase activities > CTL-subclass ligase (28):
GWHGAORA007417, GWHGAORA044443, GWHGAORA054012, GWHGAORA048325, GWHGAORA002364, GWHGAORA012246, GWHGAORA038739, GWHGAORA062730, GWHGAORA044257, GWHGAORA004345, GWHGAORA003778, GWHGAORA033631, GWHGAORA044423, GWHGAORA057537, GWHGAORA048384, GWHGAORA028989, GWHGAORA037249, GWHGAORA054699, GWHGAORA041300, GWHGAORA007490, GWHGAORA033685, GWHGAORA021794, GWHGAORA032132, GWHGAORA028988, GWHGAORA041249,
GWHGAORA032003, GWHGAORA017587, GWHGAORA039299

Protein homeostasis > ubiquitin-proteasome system > ubiquitin-fold protein conjugation > ubiquitin conjugation (ubiquitylation) > ubiquitin-ligase E3 activities > RING-domain E3 ligase activities > RING-H2-class ligase activities > ubiquitin protein ligase (BRIZ) (4):
GWHGAORA015605, GWHGAORA021053, GWHGAORA058583, GWHGAORA063373

Protein homeostasis > ubiquitin-proteasome system > ubiquitin-fold protein conjugation > ubiquitin conjugation (ubiquitylation) > ubiquitin-ligase E3 activities > RING-domain E3 ligase activities > RING-H2-class ligase activities > ubiquitin protein ligase (RIN) (3):
- GWHGAORA007116
- GWHGAORA048666
- GWHGAORA048742

Protein homeostasis > ubiquitin-proteasome system > ubiquitin-fold protein conjugation > ubiquitin conjugation (ubiquitylation) > ubiquitin-ligase E3 activities > RING-domain E3 ligase activities > RING-H2-class ligase activities > ubiquitin protein ligase (RFI2) (6):
- GWHGAORA037170
- GWHGAORA039275
- GWHGAORA037148
- GWHGAORA065421
- GWHGAORA012169
- GWHGAORA032754

Protein homeostasis > ubiquitin-proteasome system > ubiquitin-fold protein conjugation > ubiquitin conjugation (ubiquitylation) > ubiquitin-ligase E3 activities > RING-domain E3 ligase activities > RING-H2-class ligase activities > ubiquitin protein ligase (RIE1) (18):
- GWHGAORA039184
- GWHGAORA033859
- GWHGAORA041102
- GWHGAORA004264
- GWHGAORA025177
- GWHGAORA061068
- GWHGAORA041106
- GWHGAORA021807
- GWHGAORA004238
- GWHGAORA008810
- GWHGAORA062695
- GWHGAORA060649
- GWHGAORA033830
- GWHGAORA008501
- GWHGAORA047482
- GWHGAORA025561
- GWHGAORA025196
- GWHGAORA062715

Protein homeostasis > ubiquitin-proteasome system > ubiquitin-fold protein conjugation > ubiquitin conjugation (ubiquitylation) > ubiquitin-ligase E3 activities > RING-domain E3 ligase activities > RING-H2-class ligase activities > ubiquitin protein ligase (BRH) (3):
- GWHGAORA021741
- GWHGAORA062771
- GWHGAORA060243

Identifier: 19.2.2.1.4.3.3
Parent bin: Protein homeostasis > ubiquitin-proteasome system > ubiquitin-fold protein conjugation > ubiquitin conjugation (ubiquitylation) > ubiquitin-ligase E3 activities > RING-domain E3 ligase activities
Child terms with annotated genes: Protein homeostasis > ubiquitin-proteasome system > ubiquitin-fold protein conjugation > ubiquitin conjugation (ubiquitylation) > ubiquitin-ligase E3 activities > RING-domain E3 ligase activities > RING-H2-class ligase activities > ATL-subclass ligase (138); Protein homeostasis > ubiquitin-proteasome system > ubiquitin-fold protein conjugation > ubiquitin conjugation (ubiquitylation) > ubiquitin-ligase E3 activities > RING-domain E3 ligase activities > RING-H2-class ligase activities > BTL-subclass ligase (27); Protein homeostasis > ubiquitin-proteasome system > ubiquitin-fold protein conjugation > ubiquitin conjugation (ubiquitylation) > ubiquitin-ligase E3 activities > RING-domain E3 ligase activities > RING-H2-class ligase activities > CTL-subclass ligase (28); Protein homeostasis > ubiquitin-proteasome system > ubiquitin-fold protein conjugation > ubiquitin conjugation (ubiquitylation) > ubiquitin-ligase E3 activities > RING-domain E3 ligase activities > RING-H2-class ligase activities > ubiquitin protein ligase (BRIZ) (4); Protein homeostasis > ubiquitin-proteasome system > ubiquitin-fold protein conjugation > ubiquitin conjugation (ubiquitylation) > ubiquitin-ligase E3 activities > RING-domain E3 ligase activities > RING-H2-class ligase activities > ubiquitin protein ligase (RIN) (3); Protein homeostasis > ubiquitin-proteasome system > ubiquitin-fold protein conjugation > ubiquitin conjugation (ubiquitylation) > ubiquitin-ligase E3 activities > RING-domain E3 ligase activities > RING-H2-class ligase activities > ubiquitin protein ligase (RFI2) (6); Protein homeostasis > ubiquitin-proteasome system > ubiquitin-fold protein conjugation > ubiquitin conjugation (ubiquitylation) > ubiquitin-ligase E3 activities > RING-domain E3 ligase activities > RING-H2-class ligase activities > ubiquitin protein ligase (RIE1) (18); Protein homeostasis > ubiquitin-proteasome system > ubiquitin-fold protein conjugation > ubiquitin conjugation (ubiquitylation) > ubiquitin-ligase E3 activities > RING-domain E3 ligase activities > RING-H2-class ligase activities > ubiquitin protein ligase (BRH) (3)
